MapMan bin: Solute transport > primary active transport > P-type ATPase superfamily > P3 family > P3A-type proton-translocating ATPase (AHA)
Species: Triticum turgidum
Database: MapMan bin assignment (PLAZA 5.0)
Identifier: 24.1.2.3.1
Parent bin: Solute transport > primary active transport > P-type ATPase superfamily > P3 family

Genes assigned to this bin (16):
TRITD7Av1G044080, TRITD2Av1G271700, TRITD4Bv1G173980, TRITD4Av1G000470, TRITD7Av1G265050, TRITD5Av1G254250, TRITD1Bv1G149600, TRITD7Bv1G216390, TRITD5Av1G000010, TRITD4Bv1G202990, TRITD6Bv1G207990, TRITD1Av1G163670, TRITD6Av1G212120, TRITD7Bv1G017360, TRITD4Av1G198500, TRITD2Bv1G235060
